One subsystem of AGORA2 Flaviflexus massiliensis SIT4, a genome-scale metabolic model of Flaviflexus massiliensis SIT4, version 2.01: 4 reactions and 5 genes.

reaction | equation | compartment | EC | gene rule | PMID
UTP-Glucose-1-Phosphate Uridylyltransferase | D-Glucose 1-phosphate + H+ + UTP <=> Diphosphate + UDPglucose | cytosol | 2.7.7.9 | BN1241_RS10750 | -
UDPglucose 4-Epimerase | UDPglucose <=> UDP-D-galactose(2-) | cytosol | 5.1.3.2 | BN1241_RS01210 or BN1241_RS08615 | -
Galactitol-1-phosphate dehydrogenase | Galactitol 1-phosphate + NAD+ <=> H+ + NADH + D-Tagatose 6-phosphate | cytosol | 1.1.1.251 | BN1241_RS04745 | -
b-galactosidase | H2O + Lactose => D-Galactose + D-glucose | cytosol | 3.2.1.23 | BN1241_RS08000 | -

Subsystem: Galactose metabolism